Pathway: Fatty acid degradation - Aquirufa nivalisilvae
KEGG pathway psez00071
Organism: Aquirufa nivalisilvae (Prokaryotes > Bacteria > Bacteroidota > Aquirufa)
Projected from a reference pathway through KEGG orthologs, so not all of it need apply to this organism.
Class: Metabolism > Lipid metabolism

beta-Oxidation (module M00087, partly present)
(1) Palmitoyl-CoA => trans-Hexadec-2-enoyl-CoA. Palmitoyl-CoA + FAD <=> trans-Hexadec-2-enoyl-CoA + FADH2 (R01279, EC 1.3.8.7). Catalysed by acyl-CoA dehydrogenase: HME7025_01569.
(2) trans-Hexadec-2-enoyl-CoA <=> (S)-3-Hydroxyhexadecanoyl-CoA. Reaction R04738. No gene is listed for this step.
(3) (S)-3-Hydroxyhexadecanoyl-CoA <=> 3-Oxopalmitoyl-CoA. (S)-3-Hydroxyhexadecanoyl-CoA + NAD+ <=> 3-Oxopalmitoyl-CoA + NADH + H+ (R04737, EC 1.1.1.35). Catalysed by 3-hydroxyacyl-CoA dehydrogenase: fadN (HME7025_02140).
(4) 3-Oxopalmitoyl-CoA <=> Tetradecanoyl-CoA + Acetyl-CoA. Tetradecanoyl-CoA + Acetyl-CoA <=> CoA + 3-Oxopalmitoyl-CoA (R03991, EC 2.3.1.16). Catalysed by acetyl-CoA acyltransferase: fadA (HME7025_02141).
(5) Tetradecanoyl-CoA => trans-Tetradec-2-enoyl-CoA. Tetradecanoyl-CoA + FAD <=> trans-Tetradec-2-enoyl-CoA + FADH2 (R03990, EC 1.3.8.7). Catalysed by acyl-CoA dehydrogenase: HME7025_01569.
(6) trans-Tetradec-2-enoyl-CoA <=> (S)-3-Hydroxytetradecanoyl-CoA. Reaction R04740. No gene is listed for this step.
(7) (S)-3-Hydroxytetradecanoyl-CoA <=> 3-Oxotetradecanoyl-CoA. (S)-3-Hydroxytetradecanoyl-CoA + NAD+ <=> 3-Oxotetradecanoyl-CoA + NADH (R04739, EC 1.1.1.35). Catalysed by 3-hydroxyacyl-CoA dehydrogenase: fadN.
(8) 3-Oxotetradecanoyl-CoA <=> Lauroyl-CoA + Acetyl-CoA. Lauroyl-CoA + Acetyl-CoA <=> CoA + 3-Oxotetradecanoyl-CoA (R03858, EC 2.3.1.16). Catalysed by acetyl-CoA acyltransferase: fadA.
(9) Lauroyl-CoA => 2-trans-Dodecenoyl-CoA. Lauroyl-CoA + FAD <=> 2-trans-Dodecenoyl-CoA + FADH2 (R03857, EC 1.3.8.7). Catalysed by acyl-CoA dehydrogenase: HME7025_01569.
(10) 2-trans-Dodecenoyl-CoA <=> (S)-3-Hydroxydodecanoyl-CoA. Reaction R04170. No gene is listed for this step.
(11) (S)-3-Hydroxydodecanoyl-CoA <=> 3-Oxododecanoyl-CoA. (S)-3-Hydroxydodecanoyl-CoA + NAD+ <=> 3-Oxododecanoyl-CoA + NADH + H+ (R04741, EC 1.1.1.35). Catalysed by 3-hydroxyacyl-CoA dehydrogenase: fadN.
(12) 3-Oxododecanoyl-CoA <=> Decanoyl-CoA + Acetyl-CoA. Decanoyl-CoA + Acetyl-CoA <=> CoA + 3-Oxododecanoyl-CoA (R04742, EC 2.3.1.16). Catalysed by acetyl-CoA acyltransferase: fadA.
(13) Decanoyl-CoA => trans-Dec-2-enoyl-CoA. Decanoyl-CoA + FAD <=> trans-Dec-2-enoyl-CoA + FADH2 (R04754, EC 1.3.8.7). Catalysed by acyl-CoA dehydrogenase: HME7025_01569.
(14) trans-Dec-2-enoyl-CoA <=> (S)-Hydroxydecanoyl-CoA. Reaction R04744. No gene is listed for this step.
(15) (S)-Hydroxydecanoyl-CoA <=> 3-Oxodecanoyl-CoA. (S)-Hydroxydecanoyl-CoA + NAD+ <=> 3-Oxodecanoyl-CoA + NADH + H+ (R04743, EC 1.1.1.35). Catalysed by 3-hydroxyacyl-CoA dehydrogenase: fadN.
(16) 3-Oxodecanoyl-CoA <=> Octanoyl-CoA + Acetyl-CoA. Octanoyl-CoA + Acetyl-CoA <=> CoA + 3-Oxodecanoyl-CoA (R03778, EC 2.3.1.16). Catalysed by acetyl-CoA acyltransferase: fadA.
(17) Octanoyl-CoA => trans-Oct-2-enoyl-CoA. Octanoyl-CoA + FAD <=> trans-Oct-2-enoyl-CoA + FADH2 (R03777, EC 1.3.8.7). Catalysed by acyl-CoA dehydrogenase: HME7025_01569.
(18) trans-Oct-2-enoyl-CoA <=> (S)-3-Hydroxyoctanoyl-CoA. Reaction R04746. No gene is listed for this step.
(19) (S)-3-Hydroxyoctanoyl-CoA <=> 3-Oxooctanoyl-CoA. (S)-3-Hydroxyoctanoyl-CoA + NAD+ <=> 3-Oxooctanoyl-CoA + NADH + H+ (R04745, EC 1.1.1.35). Catalysed by 3-hydroxyacyl-CoA dehydrogenase: fadN.
(20) 3-Oxooctanoyl-CoA <=> Hexanoyl-CoA + Acetyl-CoA. Hexanoyl-CoA + Acetyl-CoA <=> CoA + 3-Oxooctanoyl-CoA (R04747, EC 2.3.1.16). Catalysed by acetyl-CoA acyltransferase: fadA.
(21) Hexanoyl-CoA => trans-Hex-2-enoyl-CoA. Hexanoyl-CoA + FAD <=> trans-Hex-2-enoyl-CoA + FADH2 (R04751, EC 1.3.8.7). Catalysed by acyl-CoA dehydrogenase: HME7025_01569.
(22) trans-Hex-2-enoyl-CoA <=> (S)-Hydroxyhexanoyl-CoA. Reaction R04749. No gene is listed for this step.
(23) (S)-Hydroxyhexanoyl-CoA <=> 3-Oxohexanoyl-CoA. (S)-Hydroxyhexanoyl-CoA + NAD+ <=> 3-Oxohexanoyl-CoA + NADH + H+ (R04748, EC 1.1.1.35). Catalysed by 3-hydroxyacyl-CoA dehydrogenase: fadN.
(24) 3-Oxohexanoyl-CoA <=> Butanoyl-CoA + Acetyl-CoA. Acetyl-CoA + Butanoyl-CoA <=> CoA + 3-Oxohexanoyl-CoA (R01177, EC 2.3.1.16). Catalysed by acetyl-CoA acyltransferase: fadA.
(25) Butanoyl-CoA => Crotonoyl-CoA. Butanoyl-CoA + FAD <=> FADH2 + Crotonoyl-CoA (R01175, EC 1.3.8.7). Catalysed by acyl-CoA dehydrogenase: HME7025_01569.
(26) Crotonoyl-CoA <=> (S)-3-Hydroxybutanoyl-CoA. Reaction R03026. No gene is listed for this step.
(27) (S)-3-Hydroxybutanoyl-CoA <=> Acetoacetyl-CoA. (S)-3-Hydroxybutanoyl-CoA + NAD+ <=> Acetoacetyl-CoA + NADH + H+ (R01975, EC 1.1.1.35). Catalysed by 3-hydroxyacyl-CoA dehydrogenase: fadN.
(28) Acetoacetyl-CoA <=> Acetyl-CoA. 2 Acetyl-CoA <=> CoA + Acetoacetyl-CoA (R00238, EC 2.3.1.16). Catalysed by acetyl-CoA acyltransferase: fadA.

Further reactions
  Hexadecanoic acid <=> Palmitoyl-CoA. ATP + Hexadecanoic acid + CoA <=> AMP + Palmitoyl-CoA + Diphosphate (R01280, EC 6.2.1.3). Catalysed by long-chain-fatty-acid---CoA ligase: acsL (HME7025_00030), HME7025_00990.
  Aldehyde <=> Fatty acid. Aldehyde + NAD+ + H2O <=> Fatty acid + NADH + H+ (R00631, EC 1.2.1.3). Catalysed by aldehyde dehydrogenase (NAD+): HME7025_01485.

Modules complete in this genome
  beta-Oxidation, acyl-CoA synthesis (M00086)
